One subsystem of EMBL GEMs Alkalitalea saponilacus SC BZ SP2, a genome-scale metabolic model of Alkalitalea saponilacus SC BZ SP2: 31 reactions and 16 genes.
The model file names no subsystems; reactions are grouped by the subsystem or pathway that their identifiers have in BiGG, VMH, KEGG or MetaCyc, so a group may be only a fragment of its pathway.

- L-alanine-L-glutamate + H2O -> L-Alanine + L-Glutamate in the cytosol. L-alanyl-gamma-L-glutamate peptidase (EC 3.4.13.18), encoded by WP_079556642.1 or WP_079557527.1.
- H2O + Two disacharide linked murein units, pentapeptide crosslinked tetrapeptide (A2pm->D-ala) (middle of chain) -> Two linked disacharide pentapeptide and tetrapeptide murein units (uncrosslinked, middle of chain) in the periplasm. Murein D,D-endopeptidase (murein5px4p) (periplasm), encoded by WP_079556781.1.
- H2O + Three disacharide linked murein units (tetrapeptide crosslinked tetrapeptide (A2pm->D-ala) & tetrapeptide corsslinked tetrapeptide (A2pm->D-ala)) (middle of chain) -> Three disacharide linked murein units (tetrapeptide crosslinked tetrapeptide (A2pm->D-ala), one uncrosslinked tetrapaptide) (middle of chain) in the periplasm. Murein D,D-endopeptidase (murein4px4px4p) (periplasm), encoded by WP_079556781.1.
- Three disacharide linked murein units (tetrapeptide crosslinked tetrapeptide (A2pm->D-ala), one uncrosslinked tetrapaptide) (middle of chain) -> N-Acetyl-D-glucosamine(anhydrous)N-Acetylmuramyl-tetrapeptide + Two disacharide linked murein units, tetrapeptide corsslinked tetrapeptide (A2pm->D-ala) (middle of chain) in the periplasm. Murein lytic transglycosylase (murein4px4p4p) (periplasm), encoded by WP_079555862.1 or WP_079558791.1.
- N-Acetyl-D-glucosamine(anhydrous)N-Acetylmuramyl-tetrapeptide + H2O -> L-alanine-D-glutamate-meso-2,6-diaminoheptanedioate-D-alanine + N-Acetyl-D-glucosamine(anhydrous)N-Acetylmuramic acid in the periplasm. N-Acetyl-D-glucosamine(anhydrous)N-Acetylmuramyl-tetrapeptide amidase (periplasm), encoded by WP_079558747.1.
- ATP [cytosol] + H2O [cytosol] + L-alanine-D-glutamate-meso-2,6-diaminoheptanedioate-D-alanine [periplasm] -> L-alanine-D-glutamate-meso-2,6-diaminoheptanedioate-D-alanine [cytosol] + ADP [cytosol] + H+ [cytosol] + Phosphate [cytosol]. Tetrapeptide (LalaDgluMdapDala) transport via ABC system (periplasm), no gene assigned.
- L-alanine-D-glutamate-meso-2,6-diaminoheptanedioate-D-alanine + H2O -> L-alanine-D-glutamate-meso-2,6-diaminoheptanedioate + D-Alanine in the cytosol. Tetrapeptide L,D-carboxypeptidase, encoded by WP_079557327.1.
- L-alanine-D-glutamate-meso-2,6-diaminoheptanedioate + ATP + UDP-N-acetylmuramate -> ADP + H+ + Phosphate + UDP-N-acetylmuramoyl-L-alanyl-D-gamma-glutamyl-meso-2,6-diaminopimelate in the cytosol. UDP-N-acetylmuramate:L-alanyl-gamma-D-glutamyl-meso-diaminopimelate ligase, encoded by WP_079555822.1.
- L-alanine-D-glutamate-meso-2,6-diaminoheptanedioate-D-alanine + ATP + UDP-N-acetylmuramate -> ADP + H+ + Phosphate + UDP-N-acetylmuramoyl-L-alanyl-D-gamma-glutamyl-meso-2,6-diaminopimelate-D-alanine in the cytosol. UDP-N-acetylmuramate:L-alanyl-gamma-D-glutamyl-meso-diaminopimelate-D-alanine ligase, encoded by WP_079555822.1.
- H2O + UDP-N-acetylmuramoyl-L-alanyl-D-gamma-glutamyl-meso-2,6-diaminopimelate-D-alanine -> D-Alanine + UDP-N-acetylmuramoyl-L-alanyl-D-gamma-glutamyl-meso-2,6-diaminopimelate in the cytosol. UDP-N-acetylmuramoyl-L-alanyl-D-gamma-glutamyl-meso-2,6-diaminopimelate-D-alanine L,D-carboxypeptidase, encoded by WP_079557327.1.
- N-Acetyl-D-glucosamine(anhydrous)N-Acetylmuramic acid [periplasm] + H+ [periplasm] -> N-Acetyl-D-glucosamine(anhydrous)N-Acetylmuramic acid [cytosol] + H+ [cytosol]. GlcNAc-anhMurNAc transport in via proton symport (periplasm), encoded by WP_079558422.1.
- N-Acetyl-D-glucosamine(anhydrous)N-Acetylmuramic acid + H2O -> N-Acetyl-D-glucosamine + 1,6-anhydrous-N-Acetylmuramate in the cytosol. N-Acetyl-D-glucosamine(anhydrous)N-Acetylmuramyl beta -1,4-N-acetylglucosaminidase, encoded by WP_079556539.1.
- N-Acetyl-D-glucosamine + ATP -> N-Acetyl-D-glucosamine 6-phosphate + ADP + H+ in the cytosol. N-acetylglucosamine kinase (EC 2.7.1.59), no gene assigned.
- 1,6-anhydrous-N-Acetylmuramate + ATP + H2O -> N-acetylmuramate 6-phosphate + ADP + H+ in the cytosol. 1,6-anhydrous-N-Acetylmuramate kinase, no gene assigned.
- N-Acetyl-D-glucosamine(anhydrous)N-Acetylmuramyl-tetrapeptide [periplasm] + H+ [periplasm] -> N-Acetyl-D-glucosamine(anhydrous)N-Acetylmuramyl-tetrapeptide [cytosol] + H+ [cytosol]. GlcNAc-anhMurNAc tetrapeptide transport in via proton symport (periplasm), encoded by WP_079558422.1.
- N-Acetyl-D-glucosamine(anhydrous)N-Acetylmuramyl-tetrapeptide + H2O -> L-alanine-D-glutamate-meso-2,6-diaminoheptanedioate-D-alanine + N-Acetyl-D-glucosamine(anhydrous)N-Acetylmuramic acid in the cytosol. N-Acetyl-D-glucosamine(anhydrous)N-Acetylmuramyl-tetrapeptide amidase, encoded by WP_079558747.1.
- N-Acetyl-D-glucosamine(anhydrous)N-Acetylmuramyl-tetrapeptide + H2O -> D-Alanine + N-Acetyl-D-glucosamine(anhydrous)N-Acetylmuramyl-tripeptide in the cytosol. N-Acetyl-D-glucosamine(anhydrous)N-Acetylmuramyl-tetrapeptide L,D-carboxypeptidase, encoded by WP_079557327.1.
- N-Acetyl-D-glucosamine(anhydrous)N-Acetylmuramyl-tripeptide + H2O -> L-alanine-D-glutamate-meso-2,6-diaminoheptanedioate + N-Acetyl-D-glucosamine(anhydrous)N-Acetylmuramic acid in the cytosol. N-Acetyl-D-glucosamine(anhydrous)N-Acetylmuramyl-tripeptide amidase, encoded by WP_079558747.1.
- N-Acetyl-D-glucosamine(anhydrous)N-Acetylmuramyl-tripeptide + H2O -> N-Acetyl-D-glucosamine + 1,6-anhydrous-N-Acetylmuramyl-tripeptide in the cytosol. N-Acetyl-D-glucosamine(anhydrous)N-Acetylmuramyl-tripeptide beta -1,4-N-acetylglucosaminidase, encoded by WP_079556539.1.
- 1,6-anhydrous-N-Acetylmuramyl-tripeptide + H2O -> L-alanine-D-glutamate-meso-2,6-diaminoheptanedioate + 1,6-anhydrous-N-Acetylmuramate in the cytosol. Anhydrous-N-Acetylmuramyl-tripeptide amidase, encoded by WP_079558747.1.
- N-Acetyl-D-glucosamine(anhydrous)N-Acetylmuramyl-tetrapeptide + H2O -> N-Acetyl-D-glucosamine + 1,6-anhydrous-N-Acetylmuramyl-tetrapeptide in the cytosol. N-Acetyl-D-glucosamine(anhydrous)N-Acetylmuramyl-tetrapeptide beta -1,4-N-acetylglucosaminidase, encoded by WP_079556539.1.
- 1,6-anhydrous-N-Acetylmuramyl-tetrapeptide + H2O -> L-alanine-D-glutamate-meso-2,6-diaminoheptanedioate-D-alanine + 1,6-anhydrous-N-Acetylmuramate in the cytosol. Anhydrous-N-Acetylmuramyl-tetrapeptide amidase, encoded by WP_079558747.1.
- 1,6-anhydrous-N-Acetylmuramyl-tetrapeptide + H2O -> D-Alanine + 1,6-anhydrous-N-Acetylmuramyl-tripeptide in the cytosol. Anhydrous-N-Acetylmuramyl-tetrapeptide L,D-carboxypeptidase, encoded by WP_079557327.1.
- H2O + Two disacharide linked murein units, tetrapeptide corsslinked tetrapeptide (A2pm->D-ala) (middle of chain) -> Two linked disacharide tetrapeptide murein units (uncrosslinked, middle of chain) in the periplasm. Murein D,D-endopeptidase (murein4px4p) (periplasm), encoded by WP_079556781.1.
- Two linked disacharide tetrapeptide murein units (uncrosslinked, middle of chain) -> 2 N-Acetyl-D-glucosamine(anhydrous)N-Acetylmuramyl-tetrapeptide in the periplasm. Murein lytic transglycosylase (murein4p4p) (periplasm), encoded by WP_079555862.1 or WP_079558791.1.
- H2O + Two disacharide linked murein units, pentapeptide corsslinked tripeptide (A2pm->A2pm) (middle of chain) -> Two linked disacharide pentapeptide and tripeptide murein units (uncrosslinked, middle of chain) in the periplasm. Murein L,D-endopeptidase (murein5px3p) (periplasm), encoded by WP_079556368.1 or WP_079556764.1 or WP_079557464.1 or WP_079558244.1 or WP_079558931.1 or WP_079558932.1.
- Two linked disacharide tetrapeptide and tripeptide murein units (uncrosslinked, middle of chain) -> N-Acetyl-D-glucosamine(anhydrous)N-Acetylmuramyl-tripeptide + N-Acetyl-D-glucosamine(anhydrous)N-Acetylmuramyl-tetrapeptide in the periplasm. Murein lytic transglycosylase (murein4p3p) (periplasm), encoded by WP_079555862.1 or WP_079558791.1.
- N-Acetyl-D-glucosamine(anhydrous)N-Acetylmuramyl-tripeptide + H2O -> L-alanine-D-glutamate-meso-2,6-diaminoheptanedioate + N-Acetyl-D-glucosamine(anhydrous)N-Acetylmuramic acid in the periplasm. N-Acetyl-D-glucosamine(anhydrous)N-Acetylmuramyl-tripeptide amidase (periplasm), encoded by WP_079558747.1.
- ATP [cytosol] + H2O [cytosol] + L-alanine-D-glutamate-meso-2,6-diaminoheptanedioate [periplasm] -> L-alanine-D-glutamate-meso-2,6-diaminoheptanedioate [cytosol] + ADP [cytosol] + H+ [cytosol] + Phosphate [cytosol]. Tripeptide (LalaDgluMdap) transport via ABC system (periplasm), no gene assigned.
- N-Acetyl-D-glucosamine(anhydrous)N-Acetylmuramyl-tripeptide [periplasm] + H+ [periplasm] -> N-Acetyl-D-glucosamine(anhydrous)N-Acetylmuramyl-tripeptide [cytosol] + H+ [cytosol]. GlcNAc-anhMurNAc tripeptide transport in via proton symport (periplasm), encoded by WP_079558422.1.
- Two linked disacharide tripeptide murein units (uncrosslinked, middle of chain) -> 2 N-Acetyl-D-glucosamine(anhydrous)N-Acetylmuramyl-tripeptide in the periplasm. Murein lytic transglycosylase (murein3p3p) (periplasm), encoded by WP_079555862.1 or WP_079558791.1.

Genes: WP_079557327.1, WP_079558747.1, WP_079556539.1, WP_079558422.1, WP_079556642.1, WP_079557527.1, WP_079556781.1, WP_079556368.1, WP_079556764.1, WP_079557464.1, WP_079558244.1, WP_079558931.1, WP_079558932.1, WP_079555862.1, WP_079558791.1, WP_079555822.1

Subsystem: Murein Recycling